One subsystem of Path2Models BMID000000140805, a genome-scale metabolic model of Serratia proteamaculans (strain 568): 20 reactions and 48 genes.
The model assigns no subsystems; reactions are grouped by the KEGG pathway of their KEGG reaction, so a group may be only a fragment of its pathway. Arrows are two-way because the pipeline did not curate directions.

1. pyruvate:pyruvate acetaldehydetransferase (decarboxylating), EC 2.2.1.6, 4.1.3.18
   H(+) + 2 pyruvate <-> CO(2) + 2-acetyllactate  (intracellular)
   Genes: Spro_0733 or Spro_0734 or Spro_0748 or Spro_0749 or Spro_3432 or Spro_3956 or Spro_4759 or Spro_4760 or MetaCyc_GI55_761_MONOMER or MetaCyc_GI55_762_MONOMER or MetaCyc_GI55_777_MONOMER or MetaCyc_GI55_3507_MONOMER or MetaCyc_GI55_4852_MONOMER or MetaCyc_GI55_4853_MONOMER or MetaCyc_GI55_776_MONOMER

2. 2,3-Dihydroxy-3-methylbutanoate:NADP+ oxidoreductase (isomerizing), EC 1.1.1.86
   H(+) + 2-acetyllactate + NADPH <-> NADP(+) + 2,3-dihydroxy-3-methylbutanoate  (intracellular)
   Genes: Spro_4751 or MetaCyc_GI55_4844_MONOMER

3. 2,3-Dihydroxy-3-methylbutanoate hydro-lyase, EC 4.2.1.9
   2,3-dihydroxy-3-methylbutanoate <-> H2O + 3-methyl-2-oxobutanoate  (intracellular)
   Genes: Spro_0708 or Spro_4757 or MetaCyc_GI55_736_MONOMER or MetaCyc_GI55_4850_MONOMER

4. L-Valine:2-oxoglutarate aminotransferase, EC 2.6.1.42, 2.6.1.6
   3-methyl-2-oxobutanoate + L-glutamate <-> L-valine zwitterion + 2-oxoglutarate  (intracellular)
   Genes: Spro_4758 or Spro_0053 or Spro_3310 or MetaCyc_GI55_4851_MONOMER

5. 5,10-Methylenetetrahydrofolate:3-methyl-2-oxobutanoate hydroxymethyltransferase, EC 2.1.2.11
   (6R)-5,10-methylenetetrahydrofolate + H2O + 3-methyl-2-oxobutanoate <-> (6S)-5,6,7,8-tetrahydrofolate + 2-dehydropantoate  (intracellular)
   Genes: Spro_3991 or MetaCyc_GI55_4075_MONOMER

6. (R)-Pantoate:NADP+ 2-oxidoreductase, EC 1.1.1.169
   H(+) + NADPH + 2-dehydropantoate <-> NADP(+) + (R)-pantoate  (intracellular)
   Genes: Spro_1083 or Spro_3174 or MetaCyc_GI55_1120_MONOMER or MetaCyc_GI55_3239_MONOMER

7. (R)-Pantoate:beta-alanine ligase (AMP-forming), EC 6.3.2.1
   H(+) + diphosphate(3-) + AMP + (R)-pantothenate <-> beta-alanine zwitterion + ATP + (R)-pantoate  (intracellular)
   Genes: Spro_3992 or MetaCyc_GI55_4076_MONOMER

8. L-aspartate 1-carboxy-lyase (beta-alanine-forming), EC 4.1.1.11, 4.1.1.15
   H(+) + L-aspartate(1-) <-> CO(2) + beta-alanine zwitterion  (intracellular)
   Genes: Spro_3993 or MetaCyc_GI55_4077_MONOMER

9. Pantothenate amidohydrolase, EC 3.5.1.22
   H2O + (R)-pantothenate <-> beta-alanine zwitterion + (R)-pantoate  (intracellular)
   Genes: Spro_3992

10. N-[(R)-4'-Phosphopantothenoyl]-L-cysteine carboxy-lyase, EC 4.1.1.36
   H(+) + N-[(R)-4-phosphonatopantothenoyl]-L-cysteinate <-> CO(2) + D-pantetheine 4'-phosphate  (intracellular)
   Genes: Spro_4843 or MetaCyc_GI55_4943_MONOMER

11. [Acyl-carrier-protein] 4'-pantetheine-phosphohydrolase, EC 3.1.4.14
   H2O + holo-[acyl-carrier protein] <-> apo-[acyl-carrier protein] + D-pantetheine 4'-phosphate  (intracellular)
   Genes: Spro_1059 or MetaCyc_GI55_1096_MONOMER

12. CoA:apo-[acyl-carrier-protein] pantetheinephosphotransferase, EC 2.7.8.-, 2.7.8.7
   CoA + apo-[acyl-carrier protein] <-> adenosine 3',5'-bisphosphate + holo-[acyl-carrier protein]  (intracellular)
   Genes: Spro_3665 or MetaCyc_GI55_3227_MONOMER or MetaCyc_GI55_3739_MONOMER

13. ATP:pantothenate 4'-phosphotransferase, EC 2.7.1.33, 2.7.1.34
   H(+) + D-pantetheine 4'-phosphate + ADP <-> pantetheine + ATP  (intracellular)
   Genes: Spro_0269

14. ATP:pantetheine-4'-phosphate adenylyltransferase, EC 2.7.7.3
   H(+) + ATP + D-pantetheine 4'-phosphate <-> diphosphate(3-) + 3'-dephospho-CoA(2-)  (intracellular)
   Genes: Spro_4838 or MetaCyc_GI55_4938_MONOMER

15. ATP:dephospho-CoA 3'-phosphotransferase, EC 2.7.1.24
   H(+) + CoA + ADP <-> ATP + 3'-dephospho-CoA(2-)  (intracellular)
   Genes: Spro_0774 or MetaCyc_GI55_802_MONOMER

16. Dephospho-CoA nucleotidohydrolase, EC 3.6.1.9
   H2O + 3'-dephospho-CoA(2-) <-> 2 H(+) + AMP + D-pantetheine 4'-phosphate  (intracellular)
   Genes: Spro_4838

17. (R)-4'-Phosphopantothenate:L-cysteine ligase, EC 6.3.2.5
   H(+) + diphosphate(3-) + AMP + N-[(R)-4-phosphonatopantothenoyl]-L-cysteinate <-> ATP + (R)-4'-phosphopantothenate + L-cysteine zwitterion  (intracellular)
   Genes: Spro_4843

18. (R)-4'-Phosphopantothenate:L-cysteine ligase, EC 6.3.2.5
   (R)-4'-phosphopantothenate + L-cysteine zwitterion + CTP(3-) <-> H(+) + diphosphate(3-) + CMP + N-[(R)-4-phosphonatopantothenoyl]-L-cysteinate  (intracellular)
   Genes: Spro_4843 or MetaCyc_GI55_4943_MONOMER

19. ATP:pantothenate 4'-phosphotransferase, EC 2.7.1.33
   H(+) + N-[(R)-4-phosphonatopantothenoyl]-L-cysteinate + ADP <-> ATP + N-[(R)-pantothenoyl]-L-cysteinate  (intracellular)
   Genes: Spro_0269

20. ATP:pantothenate 4'-phosphotransferase, EC 2.7.1.33
   H(+) + (R)-4'-phosphopantothenate + ADP <-> ATP + (R)-pantothenate  (intracellular)
   Genes: Spro_0269 or MetaCyc_GI55_279_MONOMER

Genes: Spro_4758, Spro_0053, Spro_3310, MetaCyc_GI55_4851_MONOMER, Spro_0708, Spro_4757, MetaCyc_GI55_736_MONOMER, MetaCyc_GI55_4850_MONOMER, Spro_0733, Spro_0734, Spro_0748, Spro_0749, Spro_3432, Spro_3956, Spro_4759, Spro_4760, MetaCyc_GI55_761_MONOMER, MetaCyc_GI55_762_MONOMER, MetaCyc_GI55_777_MONOMER, MetaCyc_GI55_3507_MONOMER, MetaCyc_GI55_4852_MONOMER, MetaCyc_GI55_4853_MONOMER, MetaCyc_GI55_776_MONOMER, Spro_3992, MetaCyc_GI55_4076_MONOMER, Spro_3993, MetaCyc_GI55_4077_MONOMER, Spro_0774, MetaCyc_GI55_802_MONOMER, Spro_3665, MetaCyc_GI55_3227_MONOMER, MetaCyc_GI55_3739_MONOMER, Spro_1059, MetaCyc_GI55_1096_MONOMER, Spro_0269, Spro_4843, MetaCyc_GI55_4943_MONOMER, MetaCyc_GI55_279_MONOMER, Spro_1083, Spro_3174, MetaCyc_GI55_1120_MONOMER, MetaCyc_GI55_3239_MONOMER, Spro_3991, MetaCyc_GI55_4075_MONOMER, Spro_4751, MetaCyc_GI55_4844_MONOMER, Spro_4838, MetaCyc_GI55_4938_MONOMER

Subsystem: Pantothenate and CoA biosynthesis